A KEGG organism pathway
Organism: Mycobacterium pseudoshottsii (Prokaryotes > Bacteria > Actinomycetota > Mycobacterium)
The steps and any description are KEGG's general ones. This genome's genes are matched to them by orthology.

[Genes]
* icd2 (MPSD_01560): isocitrate dehydrogenase [K00031; EC 1.1.1.42]
* MPSD_36950: acyl-CoA oxidase [K00232; EC 1.3.3.6]
* aao (MPSD_25250): D-amino-acid oxidase [K00273; EC 1.4.3.3]
* MPSD_34210: alkyldihydroxyacetonephosphate synthase [K00803; EC 2.5.1.26]
* agpS (MPSD_43290): alkyldihydroxyacetonephosphate synthase [K00803; EC 2.5.1.26]
* mvaK1 (MPSD_32960): mevalonate kinase [K00869; EC 2.7.1.36]
* MPSD_43640: hydroxymethylglutaryl-CoA lyase [K01640; EC 4.1.3.4]
* mcr (MPSD_44390): alpha-methylacyl-CoA racemase [K01796; EC 5.1.99.4]
* far (MPSD_48440): alpha-methylacyl-CoA racemase [K01796; EC 5.1.99.4]
* MPSD_39820: o-succinylbenzoate--CoA ligase [K01897; EC 6.2.1.3]
* fadD (MPSD_42400): long-chain-fatty-acid--CoA ligase [K01897; EC 6.2.1.3]
* nudC (MPSD_15460): NAD+ diphosphatase [K03426; EC 3.6.1.22]
* katA (MPSD_02520): catalase [K03781; EC 1.11.1.6]
* srpA (MPSD_20920): catalase [K03781; EC 1.11.1.6]
* sodB (MPSD_55230): superoxide dismutase, Fe-Mn family [K04564; EC 1.15.1.1]
* sodC (MPSD_08660): superoxide dismutase, Cu-Zn family [K04565; EC 1.15.1.1]

This pathway is Peroxisome - Mycobacterium pseudoshottsii.
KEGG pathway mpse04146
Class: Cellular Processes > Transport and catabolism
